A KEGG organism pathway
Organism: Pseudomonas aeruginosa SCV20265 (Prokaryotes > Bacteria > other Gammaproteobacteria > Pseudomonas)
The steps and any description are KEGG's general ones. This genome's genes are matched to them by orthology.

[Interactions and regulation (reference wiring, genes placed by orthology)]
C18G peptide activates SCV20265_4243 [phoQ].
SCV20265_4243 [phoQ] activates SCV20265_4244 [phoP].
SCV20265_4244 [phoP] induces expression of SCV20265_1510 [arnB], SCV20265_1509 [arnC], SCV20265_1508 [arnA], SCV20265_1507 [arnD], SCV20265_1506 [arnT], SCV20265_1505 [arnE] and SCV20265_1504 [arnF].
Polymyxin B (INN)/Colistin (INN) activates SCV20265_3606 [parS].
SCV20265_3606 [parS] activates SCV20265_3605 [parR].
SCV20265_3605 [parR] induces expression of SCV20265_1510 [arnB], SCV20265_1509 [arnC], SCV20265_1508 [arnA], SCV20265_1507 [arnD], SCV20265_1506 [arnT], SCV20265_1505 [arnE] and SCV20265_1504 [arnF].
SCV20265_1285 [lasB] inhibits LL-37.
SCV20265_4165 [prtC] inhibits LL-37.
SCV20265_1852 [cpxR] induces expression of SCV20265_5607 [amiABC]/SCV20265_6272 [amiABC], SCV20265_2253 [ldtA_B_C_E], SCV20265_4759 [degP], SCV20265_6223 [dsbA] and SCV20265_1829 [PPIA].
SCV20265_0443 [acrA]/SCV20265_4948 [acrA] binds SCV20265_0444 [acrB]/SCV20265_4949 [acrB].
The complex of SCV20265_0443 [acrA]/SCV20265_4948 [acrA] + SCV20265_0444 [acrB]/SCV20265_4949 [acrB] binds SCV20265_0822 [tolC]/SCV20265_5223 [tolC]/SCV20265_5637 [tolC].
SCV20265_1411 [lpxA] activates KDO2-lipid A.

[Genes]
SCV20265_4243: Sensor protein PhoQ [K07637; EC 2.7.13.3]
SCV20265_4244: Transcriptional regulatory protein PhoP [K07660]
SCV20265_3606: Sensory histidine kinase in two-component regulatory system with RstA [K18072; EC 2.7.13.3]
SCV20265_3605: Response regulator [K18073]
SCV20265_1510: UDP-4-amino-4-deoxy-L-arabinose--oxoglutarate aminotransferase [K07806; EC 2.6.1.87]
SCV20265_1509: Polymyxin resistance protein ArnC, glycosyl transferase [K10012; EC 2.4.2.53]
SCV20265_1508: UDP-glucuronic acid oxidase / UDP-4-amino-4-deoxy-L-arabinose formyltransferase [K10011; EC 2.1.2.13, 1.1.1.305]
SCV20265_1507: Polymyxin resistance protein PmrJ, predicted deacetylase [K13014; EC 3.5.1.-]
SCV20265_1506: Polymyxin resistance protein ArnT, undecaprenyl phosphate-alpha-L-Ara4N transferase [K07264; EC 2.4.2.43]
SCV20265_1505: Polymyxin resistance protein PmrL, sucrose-6 phosphate hydrolase [K12962]
SCV20265_1504: Polymyxin resistance protein PmrM [K12963]
SCV20265_1739: Phosphoethanolamine transferase EptA specific for the 1 phosphate group of core-lipid A [K03760; EC 2.7.8.43]
SCV20265_3421: Integral membrane protein [K03760; EC 2.7.8.43]
SCV20265_1285: Vibriolysin, extracellular zinc protease/Pseudolysin, extracellular zinc protease [K01399; EC 3.4.24.26]
SCV20265_4165: Secreted alkaline metalloproteinase, PrtA/B/C/G-like protein [K01406; EC 3.4.24.40]
SCV20265_1852: DNA-binding response regulator [K07662]
SCV20265_5607: N-acetylmuramoyl-L-alanine amidase [K01448; EC 3.5.1.28]
SCV20265_6272: N-acetylmuramoyl-L-alanine amidase [K01448; EC 3.5.1.28]
SCV20265_2253: ErfK/YbiS/YcfS/YnhG family protein [K19236]
SCV20265_4759: HtrA protease/chaperone protein [K04771; EC 3.4.21.107]
SCV20265_6223: Periplasmic thiol:disulfide interchange protein DsbA [K03673; EC 1.8.4.15]
SCV20265_1829: Peptidyl-prolyl cis-trans isomerase PpiA precursor [K03767; EC 5.2.1.8]
SCV20265_0443: RND efflux system, membrane fusion protein CmeA [K03585]
SCV20265_4948: RND efflux membrane fusion protein [K03585]
SCV20265_0444: RND efflux system, inner membrane transporter CmeB [K18138]
SCV20265_4949: RND multidrug efflux transporter [K18138]
SCV20265_0822: putative outer membrane protein [K12340]
SCV20265_5223: Outer membrane efflux family protein [K12340]
SCV20265_5637: Type I secretion outer membrane protein, TolC precursor [K12340]
SCV20265_1411: Acyl-[acyl-carrier-protein]--UDP-N-acetylglucosamine O-acyltransferase [K00677; EC 2.3.1.129]
SCV20265_4603: membrane protein, putative [K14205; EC 2.3.2.3]

The pathway described above: Cationic antimicrobial peptide (CAMP) resistance - Pseudomonas aeruginosa SCV20265
KEGG pathway paes01503
Class: Human Diseases > Drug resistance: antimicrobial
